glycolate and glyoxylate degradation I

Organism: Oryza sativa japonica Nipponbare
Source: RiceCyc 3.0 (computationally predicted pathway/genome database)

Reactions in order:
1. an acceptor + glycolate => a reduced acceptor + glyoxylate (EC 1.1.99.14; GLYCOLATEDEHYDRO-RXN)
   no enzyme is linked to this step in the database
2. 2 glyoxylate => CO2 + tartronate semialdehyde (EC 4.1.1.47; GLYOCARBOLIG-RXN)
   enzyme: tartronate-semialdehyde synthase, encoded by LOC_Os01g06660.1 (LOC_OS01G06660.1)
3. tartronate semialdehyde + NAD(P)H + H+ => glycerate + NAD(P)+ (EC 1.1.1.60; TSA-REDUCT-RXN)
   no enzyme is linked to this step in the database
4. glycerate + ATP => 3-phosphoglycerate + ADP (EC 2.7.1.31; GLY3KIN-RXN)
   no enzyme is linked to this step in the database

Genes (1): LOC_Os01g06660.1

Identifier: GLYCOLATEMET-PWY
Synonyms: glycolate utilization I; glycolate degradation I
Pathway class: Carboxylates
Expected taxonomic range: Proteobacteria
Evidence: computational
